# Vesicle trafficking > ER export trafficking > protein cargo receptor activities > P24 GPI-anchor protein cargo receptor complex

Organism: Oryza sativa Kitaake
Source: MapMan bin assignment (PLAZA 5.0)

Vesicle trafficking > ER export trafficking > protein cargo receptor activities > P24 GPI-anchor protein cargo receptor complex > component p24-beta (3):
- OsKitaake03g334800
- OsKitaake08g226400
- OsKitaake09g158300

Vesicle trafficking > ER export trafficking > protein cargo receptor activities > P24 GPI-anchor protein cargo receptor complex > component p24-delta (7):
- OsKitaake03g195400
- OsKitaake08g182500
- OsKitaake02g346800
- OsKitaake06g075800
- OsKitaake09g123300
- OsKitaake03g164500
- OsKitaake07g240500

Identifier: 22.1.2.1
Parent bin: Vesicle trafficking > ER export trafficking > protein cargo receptor activities
Child terms with annotated genes: Vesicle trafficking > ER export trafficking > protein cargo receptor activities > P24 GPI-anchor protein cargo receptor complex > component p24-beta (3); Vesicle trafficking > ER export trafficking > protein cargo receptor activities > P24 GPI-anchor protein cargo receptor complex > component p24-delta (7)
